Flagellar assembly - Symbiobacterium thermophilum
KEGG pathway sth02040
Organism: Symbiobacterium thermophilum (Prokaryotes > Bacteria > Clostridia > Symbiobacterium)
Genes are placed on KEGG's reference pathway by orthology. The organism may not use every step.
Class: Cellular Processes > Cell motility

Genes
  fliE (STH3004): flagellar hook-basal body protein [K02408]
  fliF (STH3003): flagellar basal-body M-ring protein [K02409]
  fliG (STH3002): flagellar motor switch protein [K02410]
  fliH (STH3001): flagellar assembly protein [K02411]
  fliI (STH3000): flagellar-specific ATP synthase [K02412; EC 7.4.2.8]
  fliJ (STH2999): flagellar basal-body protein [K02413]
  fliL (STH2994): flagellar synthesis protein [K02415]
  fliM (STH3009): flagellar motor switch protein [K02416]
  STH2013: conserved hypothetical protein [K02417]
  fliY (STH2993): flagellar motor switch protein [K02417]
  fliO (STH2992): flagellar assembly protein [K02418]
  fliP (STH2991): flagellar biosynthesis protein [K02419]
  fliQ (STH2990): flagellar biosynthetic protein [K02420]
  fliR (STH2989): flagellar biosynthetic protein [K02421]
  flhA (STH2987): flagellar biosynthesis protein [K02400]
  flhB (STH2988): flagellar biosynthesis protein [K02401]
  flgB (STH3006): flagella basal body rod protein [K02387]
  flgC (STH3005): flagella basal body rod protein [K02388]
  flgD (STH2996): flagellar hook assembly protein [K02389]
  flgE (STH2995): flagellar hook protein [K02390]
  flgG (STH3007): flagellar basal body and hook proteins [K02391]
  flgK (STH2980): flagellar hook-associated protein [K02396]
  flgL (STH2979): flagellar-hook associated protein [K02397]
  fliC (STH2974): flagellin [K02406]
  fliD (STH2977): flagellar hook-associated protein [K02407]
  fliS (STH2976): flagellar protein [K02422]
  motA (STH2973): flagellar motor protein MotA [K02556]
  motB (STH2972): flagellar motor protein MotB [K02557]
  flgM (STH2982): anti-sigma factor FlgM [K02398]
  rpoD (STH588): RNA polymerase major sigma factor [K03086]
  STH239: RNA polymerase sigma-54 factor [K03092]
  fliA (STH2984): RNA polymerase sigma factor related to flagellar biosynthesis [K02405]
